Organism: Enterobacter cloacae sub cloacae ATCC 13047, genome GCF_000025565.1 (Gammaproteobacteria); 5 of 7 orthologous groups of one pathway present.

- NrdD, Anaerobic ribonucleoside-triphosphate reductase (COG1328; EC 1.1.98.6): ECL_RS03155 (WP_013095357.1, 712 aa)
  a ribonucleoside 5'-triphosphate + formate + H(+) = a 2'-deoxyribonucleoside 5'-triphosphate + CO2 + H2O
- Dcd, dCTP deaminase (COG0717; EC 3.5.4.13): ECL_RS16760 (WP_013097886.1, 193 aa)
  dCTP + H2O + H(+) = dUTP + NH4(+)
- Dut, dUTP pyrophosphatase (dUTPase) (COG0756; EC 3.6.1.23): ECL_RS00595 (WP_015570042.1, 152 aa)
  dUTP + H2O = dUMP + diphosphate + H(+)
- ThyA, Thymidylate synthase (COG0207; EC 2.1.1.45): ECL_RS20715 (WP_013098550.1, 264 aa)
  dUMP + (6R)-5,10-methylene-5,6,7,8-tetrahydrofolate = 7,8-dihydrofolate + dTMP
- Tmk, Thymidylate kinase (COG0125; EC 2.7.4.9): ECL_RS12450 (WP_013097116.1, 213 aa)
  dTMP + ATP = dTDP + ADP
Not found in this genome: Dut2 (COG4508), ThyX (COG1351)

Pathway or system: Thymidylate biosynthesis.
